A KEGG organism pathway
Organism: Danaus plexippus (monarch butterfly) (Eukaryotes > Animals > Insects > Lepidoptera)
Genes are placed on KEGG's reference pathway by orthology. The organism may not use every step.

Reaction sequence 1:
1. Pyruvate + Thiamin diphosphate => 2-(alpha-Hydroxyethyl)thiamine diphosphate. Pyruvate + Thiamin diphosphate <=> 2-(alpha-Hydroxyethyl)thiamine diphosphate + CO2 (R00014, EC 1.2.4.1). Catalysed by pyruvate dehydrogenase E1 component subunit alpha: KGM_213237; pyruvate dehydrogenase E1 component subunit beta: KGM_211492.
2. 2-(alpha-Hydroxyethyl)thiamine diphosphate + Enzyme N6-(lipoyl)lysine <=> [Dihydrolipoyllysine-residue acetyltransferase] S-acetyldihydrolipoyllysine + Thiamin diphosphate (R03270, EC 1.2.4.1). Catalysed by pyruvate dehydrogenase E1 component subunit alpha: KGM_213237; pyruvate dehydrogenase E1 component subunit beta: KGM_211492.
3. [Dihydrolipoyllysine-residue acetyltransferase] S-acetyldihydrolipoyllysine <=> Acetyl-CoA + Enzyme N6-(dihydrolipoyl)lysine. Acetyl-CoA + Enzyme N6-(dihydrolipoyl)lysine <=> CoA + [Dihydrolipoyllysine-residue acetyltransferase] S-acetyldihydrolipoyllysine (R02569, EC 2.3.1.12). Catalysed by pyruvate dehydrogenase E2 component (dihydrolipoyllysine-residue acetyltransferase): KGM_200407.
* Alternative to steps 1-3: Pyruvate => Acetyl-CoA. Pyruvate + CoA + NAD+ <=> Acetyl-CoA + CO2 + NADH + H+ (R00209, EC 1.2.1.104). Catalysed by pyruvate dehydrogenase E1 component subunit alpha: KGM_213237; pyruvate dehydrogenase E1 component subunit beta: KGM_211492; dihydrolipoyl dehydrogenase: KGM_215921; pyruvate dehydrogenase E2 component (dihydrolipoyllysine-residue acetyltransferase): KGM_200407.
4. Enzyme N6-(dihydrolipoyl)lysine <=> Enzyme N6-(lipoyl)lysine. Enzyme N6-(dihydrolipoyl)lysine + NAD+ <=> Enzyme N6-(lipoyl)lysine + NADH + H+ (R07618, EC 1.8.1.4). Catalysed by dihydrolipoyl dehydrogenase: KGM_215921.

Further reactions:
* (S)-Malate <=> Pyruvate + CO2. (S)-Malate + NADP+ <=> Pyruvate + CO2 + NADPH + H+ (R00216, EC 1.1.1.40). Catalysed by malate dehydrogenase (oxaloacetate-decarboxylating)(NADP+): KGM_208229, KGM_211597.
* Oxaloacetate <=> (S)-Malate. (S)-Malate + NAD+ <=> Oxaloacetate + NADH + H+ (R00342, EC 1.1.1.37). Catalysed by malate dehydrogenase: KGM_200490; malate dehydrogenase: KGM_207101, KGM_209706, KGM_209764, KGM_212210.
* Phosphoenolpyruvate => Pyruvate. ATP + Pyruvate <=> ADP + Phosphoenolpyruvate (R00200, EC 2.7.1.40). Catalysed by pyruvate kinase: KGM_208875, KGM_208876, KGM_213656, KGM_215818.
* Acetyl phosphate => Acetate. Acetyl phosphate + H2O <=> Acetate + Orthophosphate (R00317, EC 3.6.1.7). Catalysed by acylphosphatase: KGM_202798, KGM_213829.
* Acetate <=> Acetyl adenylate. ATP + Acetate <=> Diphosphate + Acetyl adenylate (R00316, EC 6.2.1.1). Catalysed by acetyl-CoA synthetase: KGM_206130.
* Acetyl adenylate <=> Acetyl-CoA. Acetyl adenylate + CoA <=> AMP + Acetyl-CoA (R00236, EC 6.2.1.1). Catalysed by acetyl-CoA synthetase: KGM_206130.
* Acetyl-CoA => Acetoacetyl-CoA. 2 Acetyl-CoA <=> CoA + Acetoacetyl-CoA (R00238, EC 2.3.1.9). Catalysed by acetyl-CoA C-acetyltransferase: KGM_205286.
* Pyruvate => Oxaloacetate. ATP + Pyruvate + HCO3- <=> ADP + Orthophosphate + Oxaloacetate (R00344, EC 6.4.1.1). Catalysed by pyruvate carboxylase: KGM_205472.
* Phosphoenolpyruvate => Pyruvate. Nucleoside triphosphate + Pyruvate <=> NDP + Phosphoenolpyruvate (R02320, EC 2.7.1.40). Catalysed by pyruvate kinase: KGM_208875, KGM_208876, KGM_213656, KGM_215818.
* Oxaloacetate <=> Phosphoenolpyruvate. GTP + Oxaloacetate <=> GDP + Phosphoenolpyruvate + CO2 (R00431, EC 4.1.1.32). Catalysed by phosphoenolpyruvate carboxykinase (GTP): KGM_202573.
* Oxaloacetate <=> Phosphoenolpyruvate. ITP + Oxaloacetate <=> IDP + Phosphoenolpyruvate + CO2 (R00726, EC 4.1.1.32). Catalysed by phosphoenolpyruvate carboxykinase (GTP): KGM_202573.
* (S)-Malate <=> Fumarate. (S)-Malate <=> Fumarate + H2O (R01082, EC 4.2.1.2). Catalysed by fumarate hydratase, class II: KGM_211602.
* (S)-Lactate <=> Pyruvate. (S)-Lactate + NAD+ <=> Pyruvate + NADH + H+ (R00703, EC 1.1.1.27). Catalysed by L-lactate dehydrogenase: KGM_202991.
* Ethanol <=> Acetaldehyde. Ethanol + NADP+ <=> Acetaldehyde + NADPH + H+ (R00746, EC 1.1.1.2). Catalysed by alcohol dehydrogenase (NADP+): KGM_204194, KGM_214630.
* Acetaldehyde <=> Acetate. Acetaldehyde + NAD+ + H2O <=> Acetate + NADH + H+ (R00710, EC 1.2.1.3). Catalysed by aldehyde dehydrogenase (NAD+): KGM_201994A, KGM_201994B, KGM_208887, KGM_215931B; aldehyde dehydrogenase family 7 member A1: KGM_212105.
* Ethanol <=> Acetaldehyde. Ethanol + NAD+ <=> Acetaldehyde + NADH + H+ (R00754, EC 1.1.1.1). Catalysed by S-(hydroxymethyl)glutathione dehydrogenase / alcohol dehydrogenase: KGM_210365.
* (R)-S-Lactoylglutathione => (R)-Lactate. (R)-S-Lactoylglutathione + H2O <=> Glutathione + (R)-Lactate (R01736, EC 3.1.2.6). Catalysed by hydroxyacylglutathione hydrolase: KGM_210790.
* (R)-Lactaldehyde <=> Methylglyoxal. (R)-Lactaldehyde + NAD+ <=> Methylglyoxal + NADH + H+ (R02527, EC 1.1.1.79). Catalysed by glyoxylate/hydroxypyruvate reductase: KGM_200976, KGM_201025.
* (R)-S-Lactoylglutathione <=> Methylglyoxal. (R)-S-Lactoylglutathione <=> Glutathione + Methylglyoxal (R02530, EC 4.4.1.5). Catalysed by lactoylglutathione lyase: KGM_207689.

Compounds on the reference map, across all species:
Pyruvate; Acetyl-CoA; Acetate; Oxaloacetate; Succinate; Formate; Thiamin diphosphate; Phosphoenolpyruvate; Malonyl-CoA; Acetaldehyde; Fumarate; (S)-Malate; (S)-Lactate; Acetyl phosphate; (R)-Lactate; Acetoacetyl-CoA; (S)-Lactaldehyde; Ethanol; Methylglyoxal; (R)-Lactaldehyde; (R)-2-Hydroxybutane-1,2,4-tricarboxylate; (R)-2-Ethylmalate; alpha-Isopropylmalate; Acetylenedicarboxylate; (R)-S-Lactoylglutathione; 2-Hydroxyethylenedicarboxylate; 2-(alpha-Hydroxyethyl)thiamine diphosphate; Acetyl adenylate; 2-Propylmalate; Enzyme N6-(lipoyl)lysine; Enzyme N6-(dihydrolipoyl)lysine; [Dihydrolipoyllysine-residue acetyltransferase] S-acetyldihydrolipoyllysine

Name of this pathway: Pyruvate metabolism - Danaus plexippus (monarch butterfly)
KEGG pathway dpl00620
Class: Metabolism > Carbohydrate metabolism

Modules complete in this genome:
* Pyruvate oxidation, pyruvate => acetyl-CoA (M00307)

Related pathways:
* Glycolysis / Gluconeogenesis; Citrate cycle (TCA cycle); Fatty acid biosynthesis; Alanine, aspartate and glutamate metabolism; Glycine, serine and threonine metabolism; Valine, leucine and isoleucine biosynthesis; Glyoxylate and dicarboxylate metabolism; Propanoate metabolism; Butanoate metabolism; Nicotinate and nicotinamide metabolism
